# Phosphonate and phosphinate metabolism - Rhizobium gallicum bv. gallicum
KEGG pathway rga00440
Organism: Rhizobium gallicum bv. gallicum (Prokaryotes > Bacteria > Alphaproteobacteria > Rhizobium)
The steps and any description are KEGG's general ones. This genome's genes are matched to them by orthology.
Class: Metabolism > Metabolism of other amino acids

[Reactions]
  Methylphosphonate => alpha-D-Ribose 1-methylphosphonate 5-triphosphate. ATP + Methylphosphonate <=> alpha-D-Ribose 1-methylphosphonate 5-triphosphate + Adenine (R10185, EC 2.7.8.37). Catalysed by alpha-D-ribose 1-methylphosphonate 5-triphosphate synthase subunit PhnL: phnL (RGR602_CH00183); alpha-D-ribose 1-methylphosphonate 5-triphosphate synthase subunit PhnI: phnI (RGR602_CH00186); alpha-D-ribose 1-methylphosphonate 5-triphosphate synthase subunit PhnH: phnH (RGR602_CH00187); alpha-D-ribose 1-methylphosphonate 5-triphosphate synthase subunit PhnG: phnG (RGR602_CH00188).
  alpha-D-Ribose 1-methylphosphonate 5-triphosphate => alpha-D-Ribose 1-methylphosphonate 5-phosphate. alpha-D-Ribose 1-methylphosphonate 5-triphosphate + H2O <=> alpha-D-Ribose 1-methylphosphonate 5-phosphate + Diphosphate (R10186, EC 3.6.1.63). Catalysed by alpha-D-ribose 1-methylphosphonate 5-triphosphate diphosphatase: phnM-1 (RGR602_CH00180), phnM-2 (RGR602_CH01372).
  alpha-D-Ribose 1-methylphosphonate 5-phosphate => Methane + alpha-D-Ribose 1,2-cyclic phosphate 5-phosphate. alpha-D-Ribose 1-methylphosphonate 5-phosphate + S-Adenosyl-L-methionine + Reduced acceptor <=> alpha-D-Ribose 1,2-cyclic phosphate 5-phosphate + Methane + L-Methionine + 5'-Deoxyadenosine + Acceptor (R10204, EC 4.7.1.1). Catalysed by alpha-D-ribose 1-methylphosphonate 5-phosphate C-P lyase: phnJ (RGR602_CH00185).
  alpha-D-Ribose 1,2-cyclic phosphate 5-phosphate => D-Ribose 1,5-bisphosphate. alpha-D-Ribose 1,2-cyclic phosphate 5-phosphate + H2O <=> D-Ribose 1,5-bisphosphate (R10205, EC 3.1.4.55). Catalysed by phosphoribosyl 1,2-cyclic phosphate phosphodiesterase: RGR602_CH01927.
